# Protein biosynthesis > mRNA quality control > NMD Nonsense-Mediated Decay > SMG1C protein kinase complex > component SMG9

Organism: Aquilegia oxysepala
Source: MapMan bin assignment (PLAZA 5.0)

Genes assigned to this bin (1):
- Aqoxy3G02101

Identifier: 17.3.2.2.3
Parent bin: Protein biosynthesis > mRNA quality control > NMD Nonsense-Mediated Decay > SMG1C protein kinase complex
